Organism: Pandoraea nosoerga. Proteins placed by automatic annotation (unreviewed entries).

Other members. Genes: PNO31109_00001 (A0A5E4R898)

Pathway: L-methionine biosynthesis via salvage pathway (amino-acid biosynthesis) in Pandoraea nosoerga.
